Dimethylallyl diphosphate biosynthesis in Stenotrophomonas acidaminiphila

Class: Isoprenoid biosynthesis. Proteins placed by automatic annotation (unreviewed entries).

Sub-pathway: dimethylallyl diphosphate from (2E)-4-hydroxy-3-methylbutenyl diphosphate
Step 1 of 1: 4-hydroxy-3-methylbut-2-enyl diphosphate reductase (EC 1.17.7.4). Genes: ispH (AOT14_12180, A0A0S1AY18)
  dimethylallyl diphosphate + 2 oxidized [2Fe-2S]-[ferredoxin] + H2O = (2E)-4-hydroxy-3-methylbut-2-enyl diphosphate + 2 reduced [2Fe-2S]-[ferredoxin] + 2 H(+) [RHEA:24825]
  isopentenyl diphosphate + 2 oxidized [2Fe-2S]-[ferredoxin] + H2O = (2E)-4-hydroxy-3-methylbut-2-enyl diphosphate + 2 reduced [2Fe-2S]-[ferredoxin] + 2 H(+) [RHEA:24488]
